# Sphingolipid metabolism - Kribbella soli
KEGG pathway ksl00600
Organism: Kribbella soli (Prokaryotes > Bacteria > Actinomycetota > Kribbella)
Derived from the reference map by orthology, which does not show that the pathway is active here.
Class: Metabolism > Lipid metabolism

Reactions
* Digalactosylceramide => Galactosylceramide. Digalactosylceramide + H2O <=> Galactosylceramide + D-Galactose (R04019, EC 3.2.1.22). Catalysed by alpha-galactosidase: OG809_36015.
* Glucosylceramide => N-Acylsphingosine. Glucosylceramide + H2O <=> D-Glucose + N-Acylsphingosine (R01498, EC 3.2.1.45). Catalysed by glucosylceramidase: OG809_11380.
* Gangliotriaosylceramide-II3 sulfate => Lactosylceramide sulfate. Gangliotriaosylceramide-II3 sulfate + H2O <=> Lactosylceramide sulfate + N-Acetyl-D-galactosamine (R12963, EC 3.2.1.52). Catalysed by hexosaminidase: OG809_33025.
* Globoside => alpha-D-Galactosyl-(1->4)-beta-D-galactosyl-(1->4)-beta-D-glucosyl-(1<->1)-ceramide. alpha-D-Galactosyl-(1->4)-beta-D-galactosyl-(1->4)-beta-D-glucosyl-(1<->1)-ceramide + N-Acetyl-D-galactosamine <=> Globoside + H2O (R04184, EC 3.2.1.52). Catalysed by hexosaminidase: OG809_33025.
* alpha-D-Galactosyl-(1->4)-beta-D-galactosyl-(1->4)-beta-D-glucosyl-(1<->1)-ceramide => Lactosylceramide. alpha-D-Galactosyl-(1->4)-beta-D-galactosyl-(1->4)-beta-D-glucosyl-(1<->1)-ceramide + H2O <=> D-Galactose + Lactosylceramide (R03618, EC 3.2.1.22). Catalysed by alpha-galactosidase: OG809_36015.
* N-Acetyl-D-galactosaminyl-(N-acetylneuraminyl)-D-galactosyl-D-glucosylceramide => GM3. N-Acetyl-D-galactosaminyl-(N-acetylneuraminyl)-D-galactosyl-D-glucosylceramide + H2O <=> GM3 + N-Acetyl-D-galactosamine (R04586, EC 3.2.1.52). Catalysed by hexosaminidase: OG809_33025.
* GA2 => Lactosylceramide. GA2 + H2O <=> Lactosylceramide + N-Acetyl-D-galactosamine (R03492, EC 3.2.1.52). Catalysed by hexosaminidase: OG809_33025.
* D-Glucosylsphingosine => Sphingosine. D-Glucosylsphingosine + H2O <=> D-Glucose + Sphingosine (R13178, EC 3.2.1.45). Catalysed by glucosylceramidase: OG809_11380.
